Sphingolipid metabolism in Chlamydomonas reinhardtii
Subsystem of Path2Models BMID000000140487, a genome-scale metabolic model of Chlamydomonas reinhardtii. It holds 17 reactions and 11 genes.
The model assigns no subsystems; reactions are grouped by the KEGG pathway of their KEGG reaction, so a group may be only a fragment of its pathway. Arrows are two-way because the pipeline did not curate directions.

- H2O + N-acyl-4-hydroxysphinganine <=> fatty acid anion + 4-hydroxysphinganine in the intracellular. Phytoceramide amidohydrolase (EC 3.5.1.23), encoded by CHLRE_05g236500v5.
- H2O + N-acyl-sphinganine <=> sphinganine + fatty acid anion in the intracellular. N-acylsphingosine amidohydrolase (EC 3.5.1.23), encoded by CHLRE_05g236500v5.
- N-acylsphingosine + H2O <=> sphingosine(1+) + fatty acid anion in the intracellular. N-Acylsphingosine amidohydrolase (EC 3.5.1.23), encoded by CHLRE_05g236500v5.
- H(+) + N-acylsphingosine + CoA <=> sphingosine(1+) + acyl-CoA in the intracellular. acyl-CoA:sphingosine N-acyltransferase (EC 2.3.1.24), encoded by CHLRE_17g726400v5 or CHLRE_09g400516v5.
- H(+) + CoA + N-acyl-sphinganine <=> sphinganine + acyl-CoA in the intracellular. acyl-CoA:sphingosine N-acyltransferase (EC 2.3.1.24), encoded by CHLRE_17g726400v5 or CHLRE_09g400516v5.
- CoA + N-acyl-4-hydroxysphinganine <=> acyl-CoA + 4-hydroxysphinganine in the intracellular. acyl-CoA: phytosphingosine N-acyltransferase (EC 2.3.1.24), encoded by CHLRE_05g236500v5.
- H2O + NADP(+) + 4-hydroxysphinganine <=> H(+) + sphinganine + dioxygen + NADPH in the intracellular. Sphinganine, NADPH: oxygen oxidoreductase (4-hydroxylating) (EC 1.14.-.-, 1.14.13.169), encoded by CHLRE_02g103500v5.
- H2O + NADP(+) + N-acyl-4-hydroxysphinganine <=> H(+) + dioxygen + NADPH + N-acyl-sphinganine in the intracellular. Dihydroceramide, NADPH: oxygen oxidoreductase (4-hydroxylating), encoded by CHLRE_02g103500v5.
- H(+) + 3-dehydro-D-sphinganine + NADPH <=> sphinganine + NADP(+) in the intracellular. Sphinganine:NADP+ 3-oxidoreductase (EC 1.1.1.102), encoded by CHLRE_17g702750v5.
- H(+) + (2S,3R)-2-azaniumyl-3-hydroxyoctadecyl phosphate + ADP <=> ATP + sphinganine in the intracellular. ATP:sphinganine 1-phosphotransferase (EC 2.7.1.91), encoded by CHLRE_12g530550v5.
- H(+) + sphingosine 1-phosphate + ADP <=> sphingosine(1+) + ATP in the intracellular. ATP:sphingosine 1-phosphotransferase (EC 2.7.1.91), encoded by CHLRE_12g530550v5.
- H(+) + L-serine + palmitoyl-CoA <=> CoA + CO(2) + 3-dehydro-D-sphinganine in the intracellular. Palmitoyl-CoA:L-serine C-palmitoyltransferase (decarboxylating) (EC 2.3.1.50), encoded by CHLRE_04g230144v5 or CHLRE_03g146507v5.
- H2O + lactosyl-N-acylsphingosine <=> D-galactosyl-N-acylsphingosine + D-galactopyranose in the intracellular. Digalactosylceramide galactohydrolase (EC 3.2.1.22), encoded by CHLRE_01g026250v5.
- H2O + lactosyl-N-acylsphingosine <=> beta-D-glucosyl-(1<->1)-ceramide + D-galactopyranose in the intracellular. R06099 (EC 3.2.1.23), encoded by CHLRE_08g379450v5.
- H(+) + UDP + lactosyl-N-acylsphingosine <=> beta-D-glucosyl-(1<->1)-ceramide + UDP-alpha-D-galactose in the intracellular. UDP-galactose:beta-D-glucosyl-(1<->1)-ceramide beta-1,4-galactosyltransferase (EC 2.4.1.274, 2.4.1.275), encoded by CHLRE_08g379450v5.
- (2S,3R)-2-azaniumyl-3-hydroxyoctadecyl phosphate <=> phosphoethanolamine + hexadecanal in the intracellular. Sphinganine-1-phosphate pamlmitaldehyde-lyase (EC 4.1.2.27), encoded by CHLRE_03g155051v5.
- trans-hexadec-2-enal + phosphoethanolamine <=> sphingosine 1-phosphate in the intracellular. sphingosine-1-phosphate palmitaldehyde-lyase (phosphoethanolamine-forming) (EC 4.1.2.-, 4.1.2.27), encoded by CHLRE_03g155051v5.

Genes: CHLRE_05g236500v5, CHLRE_17g726400v5, CHLRE_09g400516v5, CHLRE_02g103500v5, CHLRE_04g230144v5, CHLRE_03g146507v5, CHLRE_17g702750v5, CHLRE_01g026250v5, CHLRE_08g379450v5, CHLRE_12g530550v5, CHLRE_03g155051v5